UDP-N-acetyl-alpha-D-glucosamine biosynthesis in Kineococcus aurantiacus

Class: Nucleotide-sugar biosynthesis. Proteins placed by automatic annotation (unreviewed entries).

Sub-pathway: UDP-N-acetyl-alpha-D-glucosamine from N-acetyl-alpha-D-glucosamine 1-phosphate
Step 1 of 1: UDP-N-acetylglucosamine diphosphorylase (EC 2.7.7.23); glucosamine-1-phosphate N-acetyltransferase (EC 2.3.1.157). Genes: glmU (BJ968_003433, A0A7Y9DNQ7)
  N-acetyl-alpha-D-glucosamine 1-phosphate + UTP + H(+) = UDP-N-acetyl-alpha-D-glucosamine + diphosphate [RHEA:13509]
  alpha-D-glucosamine 1-phosphate + acetyl-CoA = N-acetyl-alpha-D-glucosamine 1-phosphate + CoA + H(+) [RHEA:13725]
